One subsystem of EMBL GEMs Rhizobium miluonense HAMBI 2971, a genome-scale metabolic model of Rhizobium miluonense HAMBI 2971: 10 reactions and 13 genes.
The model file names no subsystems; reactions are grouped by the subsystem or pathway that their identifiers have in BiGG, VMH, KEGG or MetaCyc, so a group may be only a fragment of its pathway.

1. Oxoglutarate dehydrogenase (dihydrolipoamide S-succinyltransferase), EC 2.3.1.61
   CoA + S Succinyldihydrolipoamide → Succinyl-CoA + Dihydrolipoamide  (cytosol)
   Genes: WP_092843970.1 or WP_092849737.1

2. Succinyl-CoA synthetase (ADP-forming), EC 6.2.1.5
   ATP + CoA + Succinate ⇌ ADP + Phosphate + Succinyl-CoA  (cytosol)
   Genes: WP_092849724.1 and WP_092849735.1

3. Fumarase, EC 4.2.1.2
   Fumarate + H2O ⇌ L-Malate  (cytosol)
   Genes: WP_092854971.1 or WP_092854977.1

4. Malate dehydrogenase, EC 1.1.1.37
   L-Malate + NAD+ ⇌ H+ + NADH + Oxaloacetate  (cytosol)
   Genes: WP_092849721.1

5. Citrate synthase, EC 2.3.3.3
   Acetyl-CoA + H2O + Oxaloacetate → Citrate + CoA + H+  (cytosol)
   Genes: WP_092845187.1 or WP_092853872.1 or WP_092853874.1

6. Aconitase, EC 4.2.1.3
   Citrate ⇌ Isocitrate  (cytosol)
   Genes: WP_092849438.1

7. Aconitase (half-reaction B, Isocitrate hydro-lyase), EC 4.2.1.3
   Cis-Aconitate + H2O ⇌ Isocitrate  (cytosol)
   Genes: WP_092849438.1

8. Isocitrate dehydrogenase (NADP), EC 1.1.1.42
   Isocitrate + NADP+ ⇌ 2-Oxoglutarate + CO2 + NADPH  (cytosol)
   Genes: WP_092853992.1

9. Aconitase (half-reaction A, Citrate hydro-lyase), EC 4.2.1.3
   Citrate ⇌ Cis-Aconitate + H2O  (cytosol)
   Genes: WP_092849438.1

10. Succinate dehydrogenase, EC 1.3.5.1
   FADH2 + Fumarate → FAD + Succinate  (cytosol)
   Genes: WP_092852754.1

Genes: WP_092849438.1, WP_092843970.1, WP_092849737.1, WP_092845187.1, WP_092853872.1, WP_092853874.1, WP_092854971.1, WP_092854977.1, WP_092853992.1, WP_092849721.1, WP_092852754.1, WP_092849724.1, WP_092849735.1

Subsystem: Citric Acid Cycle